# Autophagy - animal - Nyctereutes procyonoides (raccoon dog)
KEGG pathway npo04140
Organism: Nyctereutes procyonoides (raccoon dog) (Eukaryotes > Animals > Mammals > Carnivora)
The steps and any description are KEGG's general ones. This genome's genes are matched to them by orthology.
Class: Cellular Processes > Transport and catabolism

Autophagy (or macroautophagy) is a cellular catabolic pathway involving in protein degradation, organelle turnover, and non-selective breakdown of cytoplasmic components, which is evolutionarily conserved among eukaryotes and exquisitely regulated. This progress initiates with production of the autophagosome, a double-membrane intracellular structure of reticular origin that engulfs cytoplasmic contents and ultimately fuses with lysosomes for cargo degradation. Autophagy is regulated in response to extra- or intracellular stress and signals such as starvation, growth factor deprivation and ER stress. Constitutive level of autophagy plays an important role in cellular homeostasis and maintains quality control of essential cellular components.

Interactions and regulation (reference wiring, genes placed by orthology)
* The complex of IGF1R + INS activates IRS1/IRS2/IRS4.
* The complex of IGF1R + INS indirectly activates HRAS group (HRAS, KRAS, NRAS, MRAS, RRAS, RRAS2).
* IRS1/IRS2/IRS4 activates PIK3CD group (PIK3CD, PIK3CA, PIK3CB, PIK3R1, PIK3R3, PIK3R2).
* PIK3CD group activates Phosphatidylinositol-3,4,5-trisphosphate by phosphorylation.
* Phosphatidylinositol-3,4,5-trisphosphate activates PDPK1.
* PDPK1 activates AKT1 group (AKT1, AKT2, AKT3, 129514778 [AKT], 129517633 [AKT]) by phosphorylation.
* AKT1 group inhibits the complex of TSC2 + TSC1 by phosphorylation.
* The complex of TSC2 + TSC1 inhibits RHEB.
* RHEB activates the complex of RPTOR + DEPTOR + MTOR + AKT1S1 + MLST8.
* The complex of RPTOR + DEPTOR + MTOR + AKT1S1 + MLST8 activates IGBP1 and RPS6KB2/RPS6KB1.
* The complex of RPTOR + DEPTOR + MTOR + AKT1S1 + MLST8 inhibits ULK1/ULK2 and ATG13 by phosphorylation.
* RPS6KB2/RPS6KB1 indirectly inhibits IRS1/IRS2/IRS4.
* IGBP1 activates PPP2CA/PPP2CB.
* PPP2CA/PPP2CB inhibits ULK1/ULK2 by dephosphorylation.
* ULK1/ULK2 activates ATG2B/ATG2A, RB1CC1, ATG13, BECN1/BECN2, AMBRA1 and SMCR8 by phosphorylation.
* ULK1/ULK2 activates ATG14.
* ULK1/ULK2 binds ATG101.
* ATG13 activates ATG9B/ATG9A, ATG14 and VMP1.
* ATG13 binds RB1CC1 and ATG101.
* RB1CC1 activates ATG16L1/ATG16L2.
* VMP1 activates BECN1/BECN2.
* BECN1/BECN2 activates NRBF2 and PIK3C3.
* NRBF2 activates PIK3C3.
* PIK3C3 activates 1-Phosphatidyl-D-myo-inositol by phosphorylation.
* ATG14 activates NRBF2.
* ATG14 binds BECN1/BECN2.
* ATG2B/ATG2A binds WIPI1 group (WIPI1, WIPI2, WDR45B, WDR45, 129516094 [WIPI1_2]).
* WIPI1 group activates ATG16L1/ATG16L2.
* AMBRA1 activates BECN1/BECN2 by phosphorylation.
* AMBRA1 activates TRAF6.
* TRAF6 activates ULK1/ULK2 by ubiquitination.
* HRAS group indirectly activates PDPK1.
* HRAS group activates RAF1.
* RAF1 activates MAP2K1/MAP2K2 by phosphorylation.
* MAP2K1/MAP2K2 activates MAPK1/MAPK3/129502349 [ERK] by phosphorylation.
* MAPK1/MAPK3/129502349 [ERK] activates the complex of TSC2 + TSC1 by phosphorylation.
* PTEN inhibits Phosphatidylinositol-3,4,5-trisphosphate by dephosphorylation.
* DEPTOR inhibits MTOR.
* The complex of TBK1 + TANK activates SMCR8 by phosphorylation.
* The complex of C9orf72 + WDR41 + SMCR8 activates RAB8A/RAB39B.
* RAB8A/RAB39B binds GDP.
* RAB8A/RAB39B binds GTP.
* RAB8A/RAB39B activates SQSTM1.
* RAB1A activates C9orf72.
* C9orf72 binds ULK1/ULK2, ATG13 and RB1CC1.
* HIF1A indirectly activates DDIT4 and BNIP3.
* BNIP3 inhibits RHEB and the complex of 129495480 [BCL2]/129514527 [BCL2] + BCL2L1.
* The complex of 129495480 [BCL2]/129514527 [BCL2] + BCL2L1 inhibits BECN1/BECN2.
* DDIT4 activates the complex of TSC2 + TSC1.
* PRKCD activates MAPK9/MAPK10/MAPK8.
* MAPK9/MAPK10/MAPK8 inhibits the complex of 129495480 [BCL2]/129514527 [BCL2] + BCL2L1 by phosphorylation.
* The complex of RRAGA/RRAGB + RRAGD/RRAGC activates the complex of RPTOR + DEPTOR + MTOR + AKT1S1 + MLST8.
* MLST8 binds MTOR.
* STK11 activates PRKAA2/PRKAA1 by phosphorylation.
* PRKAA2/PRKAA1 activates the complex of TSC2 + TSC1 by phosphorylation.
* PRKAA2/PRKAA1 inhibits RPTOR by phosphorylation.
* RPTOR binds MTOR.
* CAMKK2 activates PRKAA2/PRKAA1 by phosphorylation.
* MAP3K7 activates PRKAA2/PRKAA1 by phosphorylation.
* PRKACB/PRKACA inhibits PRKAA2/PRKAA1, ULK1/ULK2, ATG13 and GABARAPL2 group (GABARAPL2, GABARAP, GABARAPL1, MAP1LC3A, MAP1LC3B, MAP1LC3C) by phosphorylation.
* PRKACB/PRKACA activates AKT1S1 by phosphorylation.
* AKT1S1 inhibits MTOR and RPTOR.
* ITPR1 inhibits BECN1/BECN2.
* TP53INP2 activates VMP1 and GABARAPL2 group.
* STX17 activates ATG14.
* SUPT20H/129517836 [SUPT20H] activates ATG9B/ATG9A.
* SH3GLB1 activates UVRAG and ATG9B/ATG9A.
* UVRAG indirectly inhibits ATG14.
* UVRAG activates RUBCN and BECN1/BECN2.
* RUBCN indirectly inhibits PIK3C3.
* ERN1 indirectly activates MAPK9/MAPK10/MAPK8.
* EIF2AK3 phosphorylates EIF2S1.
* EIF2AK4 phosphorylates EIF2S1.
* DAPK1/DAPK2/DAPK3 activates BECN1/BECN2 by phosphorylation.
* BAD inhibits the complex of 129495480 [BCL2]/129514527 [BCL2] + BCL2L1.
* HMGB1/129501427 [HMGB1]/129501631 [HMGB1] activates BECN1/BECN2.
* PIK3R4 activates PIK3C3.
* MTMR4/MTMR3 inhibits 1-Phosphatidyl-1D-myo-inositol 3-phosphate by dephosphorylation.
* 1-Phosphatidyl-1D-myo-inositol 3-phosphate activates WIPI1 group and ZFYVE1.
* MTMR14 inhibits 1-Phosphatidyl-1D-myo-inositol 3-phosphate by dephosphorylation.
* ATG7 activates ATG12 and GABARAPL2 group.
* ATG12 binds ATG5.
* ATG10 activates ATG12.
* ATG16L1/ATG16L2 binds the complex of ATG5 + ATG12.
* RAB33B activates ATG16L1/ATG16L2.
* The complex of ATG12 + ATG5 + ATG16L1/ATG16L2 activates ATG3.
* The complex of ATG12 + ATG5 + ATG16L1/ATG16L2 indirectly activates GABARAPL2 group.
* ATG3 activates GABARAPL2 group.
* PRKCQ indirectly activates GABARAPL2 group.
* ATG4C group (ATG4C, ATG4A, ATG4D, ATG4B) activates GABARAPL2 group.
* CFLAR inhibits ATG3.
* Phosphatidylethanolamine binds GABARAPL2 group.
* GABARAPL2 group binds SQSTM1 group (SQSTM1, NBR1, OPTN, CALCOCO2, TAX1BP1, WDFY3, 129506448 [NBR1]).
* SQSTM1 group binds UBA52 group (UBA52, RPS27A, UBB, UBC, 129508717 [RP-L40e], 129508005 [RP-S27Ae], 129518532 [RP-S27Ae], 129520671 [RP-S27Ae]).
* STX17 binds SNAP29.
* SNAP29 binds VAMP8/129501890 [VAMP8].
* YKT6 binds SNAP29.
* SNAP29 binds STX7.
* GABARAPL2 group binds EPG5, PLEKHM1, VPS11 group (VPS11, VPS16, VPS18, VPS33A, VPS39, VPS41), BIRC6 and GORASP2/GORASP1.
* EPG5 binds RAB7A/RAB7B.
* GORASP2/GORASP1 binds LAMP1/LAMP2.
* VPS11 group binds RAB7A/RAB7B.
* PLEKHM1 binds RAB7A/RAB7B.

Genes
* PIK3C3 (129508763): phosphatidylinositol 3-kinase catalytic subunit type 3 [K00914; EC 2.7.1.137]
* PIK3CD (129496789): phosphatidylinositol 4,5-bisphosphate 3-kinase catalytic subunit delta isoform isoform X1 [K00922; EC 2.7.1.153]
* PIK3CA (129498637): phosphatidylinositol 4,5-bisphosphate 3-kinase catalytic subunit alpha isoform [K00922; EC 2.7.1.153]
* PIK3CB (129507069): phosphatidylinositol 4,5-bisphosphate 3-kinase catalytic subunit beta isoform [K00922; EC 2.7.1.153]
* PTEN (129507556): phosphatidylinositol 3,4,5-trisphosphate 3-phosphatase and dual-specificity protein phosphatase PTEN [K01110; EC 3.1.3.16, 3.1.3.48, 3.1.3.67]
* CTSB (129523415): cathepsin B [K01363; EC 3.4.22.1]
* CTSL (129499996): LOW QUALITY PROTEIN: procathepsin L [K01365; EC 3.4.22.15]
* CTSV (129500864): cathepsin L2 [K01365; EC 3.4.22.15]
* CTSD (129503059): cathepsin D [K01379; EC 3.4.23.5]
* BAD (129503119): bcl2-associated agonist of cell death [K02158]
* 129495480: apoptosis regulator Bcl-2 isoform X1 [K02161]
* 129514527: apoptosis regulator Bcl-2 isoform X1 [K02161]
* PIK3R1 (129513452): phosphatidylinositol 3-kinase regulatory subunit alpha isoform X1 [K02649]
* PIK3R3 (129520803): phosphatidylinositol 3-kinase regulatory subunit gamma isoform X1 [K02649]
* PIK3R2 (129522073): phosphatidylinositol 3-kinase regulatory subunit beta [K02649]
* HRAS (129494224): GTPase HRas isoform X1 [K02833]
* 129508717: ubiquitin-60S ribosomal protein L40-like [K02927]
* UBA52 (129521762): ubiquitin-60S ribosomal protein L40 [K02927]
* 129508005: ubiquitin-40S ribosomal protein S27a [K02977]
* RPS27A (129511787): ubiquitin-40S ribosomal protein S27a [K02977]
* 129518532: ubiquitin-40S ribosomal protein S27a-like [K02977]
* 129520671: ubiquitin-40S ribosomal protein S27a-like [K02977]
* TRAF6 (129494142): TNF receptor-associated factor 6 isoform X1 [K03175; EC 2.3.2.27]
* EIF2S1 (129496206): eukaryotic translation initiation factor 2 subunit 1 [K03237]
* PRKACB (129519960): cAMP-dependent protein kinase catalytic subunit beta isoform X1 [K04345; EC 2.7.11.11]
* PRKACA (129521768): cAMP-dependent protein kinase catalytic subunit alpha isoform X1 [K04345; EC 2.7.11.11]
* RAF1 (129522592): RAF proto-oncogene serine/threonine-protein kinase isoform X1 [K04366; EC 2.7.11.1]
* MAP2K1 (129506345): dual specificity mitogen-activated protein kinase kinase 1 [K04368; EC 2.7.12.2]
* MAP2K2 (129522322): dual specificity mitogen-activated protein kinase kinase 2 [K04369; EC 2.7.12.2]
* 129502349: mitogen-activated protein kinase 1/3 [K04371; EC 2.7.11.24]
* MAPK1 (129507918): mitogen-activated protein kinase 1 [K04371; EC 2.7.11.24]
* MAPK3 (129519082): mitogen-activated protein kinase 3 [K04371; EC 2.7.11.24]
* PPP2CA (129495162): serine/threonine-protein phosphatase 2A catalytic subunit alpha isoform [K04382; EC 3.1.3.16]
* PPP2CB (129515674): serine/threonine-protein phosphatase 2A catalytic subunit beta isoform [K04382; EC 3.1.3.16]
* MAP3K7 (129512811): mitogen-activated protein kinase kinase kinase 7 isoform X1 [K04427; EC 2.7.11.25]
* MAPK9 (129494670): mitogen-activated protein kinase 9 isoform X1 [K04440; EC 2.7.11.24]
* MAPK10 (129501796): mitogen-activated protein kinase 10 isoform X1 [K04440; EC 2.7.11.24]
* MAPK8 (129522825): mitogen-activated protein kinase 8 isoform X1 [K04440; EC 2.7.11.24]
* AKT1 (129495892): RAC-alpha serine/threonine-protein kinase [K04456; EC 2.7.11.1]
* AKT2 (129499851): RAC-beta serine/threonine-protein kinase isoform X1 [K04456; EC 2.7.11.1]
* AKT3 (129508823): RAC-gamma serine/threonine-protein kinase [K04456; EC 2.7.11.1]
* 129514778: RAC serine/threonine-protein kinase [K04456; EC 2.7.11.1]
* 129517633: RAC serine/threonine-protein kinase [K04456; EC 2.7.11.1]
* INS (129503213): insulin [K04526]
* BCL2L1 (129496481): bcl-2-like protein 1 [K04570]
* RPS6KB2 (129501834): ribosomal protein S6 kinase beta-2 isoform X1 [K04688; EC 2.7.11.1]
* RPS6KB1 (129510988): ribosomal protein S6 kinase beta-1 isoform X1 [K04688; EC 2.7.11.1]
* CFLAR (129522736): CASP8 and FADD-like apoptosis regulator isoform X1 [K04724]
* ITPR1 (129521608): inositol 1,4,5-trisphosphate receptor type 1 isoform X1 [K04958]
* IGF1R (129510268): insulin-like growth factor 1 receptor [K05087; EC 2.7.10.1]
* TBK1 (129511757): serine/threonine-protein kinase TBK1 isoform X1 [K05410; EC 2.7.11.10]
* PRKCD (129522341): protein kinase C delta type isoform X1 [K06068; EC 2.7.11.13]
* PDPK1 (129519211): 3-phosphoinositide-dependent protein kinase 1 isoform X1 [K06276; EC 2.7.11.1]
* LAMP1 (129516341): lysosome-associated membrane glycoprotein 1 [K06528]
* LAMP2 (129517781): lysosome-associated membrane glycoprotein 2 isoform X1 [K06528]
* IRS2 (129516510): insulin receptor substrate 2 isoform X1 [K07187]
* PRKAA2 (129497187): 5'-AMP-activated protein kinase catalytic subunit alpha-2 isoform X1 [K07198; EC 2.7.11.31]
* PRKAA1 (129509489): 5'-AMP-activated protein kinase catalytic subunit alpha-1 isoform X1 [K07198; EC 2.7.11.31]
* MTOR (129513263): serine/threonine-protein kinase mTOR [K07203; EC 2.7.11.1]
* RPTOR (129505162): regulatory-associated protein of mTOR isoform X1 [K07204]
* TSC1 (129507605): hamartin isoform X1 [K07206]
* TSC2 (129519340): tuberin isoform X1 [K07207]
* RHEB (129515866): GTP-binding protein Rheb [K07208]
* STK11 (129521527): serine/threonine-protein kinase STK11 isoform X1 [K07298; EC 2.7.11.1]
* CAMKK2 (129507648): calcium/calmodulin-dependent protein kinase kinase 2 isoform X1 [K07359; EC 2.7.11.17]
* KRAS (129505561): GTPase KRas isoform X1 [K07827]
* NRAS (129501466): GTPase NRas [K07828]
* RRAS (129500260): ras-related protein R-Ras [K07829]
* RRAS2 (129504807): ras-related protein R-Ras2 isoform X1 [K07830]
* MRAS (129507169): ras-related protein M-Ras [K07831]
* RAB1A (129511355): ras-related protein Rab-1A [K07874]
* RAB7A (129521549): ras-related protein Rab-7a [K07897; EC 3.6.5.2]
* RAB7B (129515250): ras-related protein Rab-7b isoform X1 [K07898]
* RAB8A (129521621): ras-related protein Rab-8A [K07901]
* RAB33B (129504377): ras-related protein Rab-33B [K07920]
* RAB39B (129517524): ras-related protein Rab-39B [K07925]
* MLST8 (129520018): target of rapamycin complex subunit LST8 [K08266]
* HIF1A (129496195): hypoxia-inducible factor 1-alpha [K08268]
* ULK2 (129497023): serine/threonine-protein kinase ULK2 isoform X1 [K08269; EC 2.7.11.1]
* DDIT4 (129509611): DNA-damage-inducible transcript 4 [K08270]
* ATG13 (129501354): autophagy-related protein 13 isoform X1 [K08331]
* PIK3R4 (129506936): phosphoinositide 3-kinase regulatory subunit 4 [K08333; EC 2.7.11.1]
* BECN1 (129506607): beclin-1 isoform X1 [K08334]
* BECN2 (129509009): beclin-2 [K08334]
* ATG12 (129494542): ubiquitin-like protein ATG12 isoform X1 [K08336]
* ATG7 (129521949): ubiquitin-like modifier-activating enzyme ATG7 isoform X1 [K08337]
* ATG5 (129512873): autophagy protein 5 isoform X1 [K08339]
* GABARAPL2 (129497304): gamma-aminobutyric acid receptor-associated protein-like 2 [K08341]
* GABARAP (129497310): gamma-aminobutyric acid receptor-associated protein [K08341]
* GABARAPL1 (129517128): gamma-aminobutyric acid receptor-associated protein-like 1 [K08341]
* ATG4C (129497534): cysteine protease ATG4C isoform X1 [K08342; EC 3.4.22.-]
* ATG4A (129518551): cysteine protease ATG4A isoform X1 [K08342; EC 3.4.22.-]
* ATG4D (129522331): cysteine protease ATG4D [K08342; EC 3.4.22.-]
* ATG4B (129523369): cysteine protease ATG4B isoform X1 [K08342; EC 3.4.22.-]
* ATG3 (129503670): ubiquitin-like-conjugating enzyme ATG3 [K08343]
* STX7 (129509269): syntaxin-7 [K08488]
* STX17 (129495083): syntaxin-17 [K08491]
* SNAP29 (129507897): synaptosomal-associated protein 29 [K08509]
* 129501890: vesicle-associated membrane protein 8-like [K08512]
* VAMP8 (129510724): vesicle-associated membrane protein 8 [K08512]
* YKT6 (129516150): synaptobrevin homolog YKT6 [K08516]
* UBB (129497617): polyubiquitin-B [K08770]
* UBC (129507547): ubiquitin B/C [K08770]
* DAPK1 (129500252): death-associated protein kinase [K08803; EC 2.7.11.1]
* DAPK2 (129506257): death-associated protein kinase [K08803; EC 2.7.11.1]
* DAPK3 (129522367): death-associated protein kinase [K08803; EC 2.7.11.1]
* ERN1 (129506702): serine/threonine-protein kinase/endoribonuclease IRE1 isoform X1 [K08852; EC 2.7.11.1, 3.1.26.-]
* EIF2AK3 (129511084): eukaryotic translation initiation factor 2-alpha kinase 3 [K08860; EC 2.7.11.1]
* MAP1LC3A (129495106): microtubule-associated proteins 1A/1B light chain 3A [K10435]
* MAP1LC3B (129497511): microtubule-associated proteins 1A/1B light chain 3B [K10435]
* MAP1LC3C (129509010): microtubule-associated proteins 1A/1B light chain 3C [K10435]
* BIRC6 (129510798): baculoviral IAP repeat-containing protein 6 isoform X1 [K10586; EC 2.3.2.23]
* 129501427: high mobility group protein B1-like [K10802]
* 129501631: high mobility group protein B1-like [K10802]
* HMGB1 (129504588): high mobility group protein B1 [K10802]
* SH3GLB1 (129519290): endophilin-B1 isoform X1 [K11248]
* TANK (129498574): TRAF family member-associated NF-kappa-B activator [K12650]
* SQSTM1 (129494502): sequestosome-1 isoform X1 [K14381]
* BNIP3 (129523412): BCL2/adenovirus E1B 19 kDa protein-interacting protein 3 [K15464]
* IRS1 (129523419): insulin receptor substrate 1 [K16172]
* AKT1S1 (129499961): proline-rich AKT1 substrate 1 isoform X1 [K16184]
* RRAGA (129494917): Ras-related GTP-binding protein A/B [K16185]
* RRAGB (129518622): Ras-related GTP-binding protein A/B [K16185]
* RRAGD (129513145): Ras-related GTP-binding protein C/D [K16186]
* RRAGC (129520784): Ras-related GTP-binding protein C/D [K16186]
* EIF2AK4 (129504081): eukaryotic translation initiation factor 2-alpha kinase 4 [K16196; EC 2.7.11.1]
* IRS4 (129518021): insulin receptor substrate 4 [K17446]
* RB1CC1 (129505276): RB1-inducible coiled-coil protein 1 isoform X1 [K17589]
* ZFYVE1 (129496269): zinc finger FYVE domain-containing protein 1 [K17603]
* IGBP1 (129518338): immunoglobulin-binding protein 1 isoform X1 [K17606]
* ATG10 (129521031): ubiquitin-like-conjugating enzyme ATG10 isoform X1 [K17888]
* ATG14 (129495994): beclin 1-associated autophagy-related key regulator [K17889]
* ATG16L1 (129523380): autophagy-related protein 16-1 isoform X1 [K17890]
* ATG2B (129496179): autophagy-related protein 2 homolog B isoform X1 [K17906]
* ATG2A (129501816): autophagy-related protein 2 homolog A [K17906]
* ATG9B (129515955): autophagy-related protein 9B isoform X1 [K17907]
* ATG9A (129522753): autophagy-related protein 9A isoform X1 [K17907]
* WIPI1 (129514227): WD repeat domain phosphoinositide-interacting protein 1 isoform X1 [K17908]
* 129516094: LOW QUALITY PROTEIN: WD repeat domain phosphoinositide-interacting protein 2-like [K17908]
* WIPI2 (129519616): WD repeat domain phosphoinositide-interacting protein 2 isoform X1 [K17908]
* AMBRA1 (129500433): activating molecule in BECN1-regulated autophagy protein 1 isoform X1 [K17985]
* NBR1 (129506077): next to BRCA1 gene 1 protein isoform X1 [K17987]
* 129506448: next to BRCA1 gene 1 protein isoform X1 [K17987]
* PRKCQ (129513717): protein kinase C theta type [K18052; EC 2.7.11.13]
* MTMR4 (129505293): myotubularin-related protein 4 isoform X1 [K18082; EC 3.1.3.48, 3.1.3.64, 3.1.3.95]
* MTMR3 (129507748): myotubularin-related protein 3 isoform X1 [K18082; EC 3.1.3.48, 3.1.3.64, 3.1.3.95]
* MTMR14 (129521410): myotubularin-related protein 14 isoform X1 [K18086; EC 3.1.3.64, 3.1.3.95]
* RUBCN (129503775): run domain Beclin-1-interacting and cysteine-rich domain-containing protein isoform X1 [K19330]
* ATG101 (129517423): autophagy-related protein 101 [K19730]
* OPTN (129513763): optineurin [K19946]
* VPS11 (129496637): vacuolar protein sorting-associated protein 11 homolog [K20179]
* VPS16 (129495597): vacuolar protein sorting-associated protein 16 homolog [K20180]
* VPS18 (129504270): vacuolar protein sorting-associated protein 18 homolog isoform X1 [K20181]
* VPS33A (129507752): vacuolar protein sorting-associated protein 33A isoform X1 [K20182]
* VPS39 (129504156): vam6/Vps39-like protein isoform X1 [K20183]
* VPS41 (129494217): vacuolar protein sorting-associated protein 41 homolog isoform X1 [K20184]
* DEPTOR (129502593): DEP domain-containing mTOR-interacting protein [K20402]
* ATG16L2 (129506822): protein Atg16l2 isoform X1 [K20868]
* SUPT20H (129504462): transcription factor SPT20 homolog [K21245]
* 129517836: transcription factor SPT20 homolog [K21245]
* NRBF2 (129499216): nuclear receptor-binding factor 2 isoform X1 [K21246]
* TP53INP2 (129497195): tumor protein p53-inducible nuclear protein 2 [K21247]
* VMP1 (129510966): vacuole membrane protein 1 [K21248]
* UVRAG (129506658): UV radiation resistance-associated gene protein isoform X1 [K21249]
* TAX1BP1 (129502757): tax1-binding protein 1 isoform X1 [K21347]
* CALCOCO2 (129512375): calcium-binding and coiled-coil domain-containing protein 2 [K21348]
* ULK1 (129507807): serine/threonine-protein kinase ULK1 isoform X1 [K21357; EC 2.7.11.1]
* WDFY3 (129501733): WD repeat and FYVE domain-containing protein 3 isoform X1 [K22262]
* WDR45B (129507901): WD repeat domain phosphoinositide-interacting protein 3 [K22991]
* WDR45 (129518776): WD repeat domain phosphoinositide-interacting protein 4 isoform X1 [K22991]
* PLEKHM1 (129514772): pleckstrin homology domain-containing family M member 1 [K23282]
* C9orf72 (129495165): guanine nucleotide exchange factor C9orf72 homolog isoform X1 [K23609]
* WDR41 (129521055): WD repeat-containing protein 41 isoform X1 [K23610]
* SMCR8 (129497260): guanine nucleotide exchange protein SMCR8 [K23611]
* EPG5 (129508616): ectopic P granules protein 5 homolog [K23883]
* GORASP2 (129498563): Golgi reassembly-stacking protein [K26797]
* GORASP1 (129507215): Golgi reassembly-stacking protein [K26797]
